Organism: Chlamydomonas reinhardtii
Source: MapMan bin assignment (MapMan 3, JGI v5.5)

Subgroup 1 (1):
CHLRE_03g207713v5

MapMan bin: major CHO metabolism > degradation > starch > ISA3;major CHO metabolism > synthesis
Parent bin: major CHO metabolism > degradation > starch > ISA3;major CHO metabolism
Child terms with annotated genes: major CHO metabolism > degradation > starch > ISA3;major CHO metabolism > synthesis > starch (1)
